ABC transporters - Caproicibacterium amylolyticum
KEGG pathway caml02010
Organism: Caproicibacterium amylolyticum (Prokaryotes > Bacteria > Clostridia > Caproicibacterium)
Projected from a reference pathway through KEGG orthologs, so not all of it need apply to this organism.
Class: Environmental Information Processing > Membrane transport

[Interactions and regulation (reference wiring, genes placed by orthology)]
Orthophosphate is linked to the complex of pstB + pstA + pstC + H6X83_09260 [pstS] (relation type not given).
Spermidine/Putrescine is linked to the complex of potA/H6X83_09815 [potA] + H6X83_09810 [potB]/H6X83_12865 [potB] + H6X83_09805 [potC]/H6X83_12860 [potC] + H6X83_09800 [potD]/H6X83_12855 [potD] (relation type not given).
L-Cystine is linked to the complex of H6X83_09855 [tcyN] + H6X83_09860 [tcyM] + H6X83_09865 [tcyL] + H6X83_09870 [tcyK] (relation type not given).
Maltose/Maltodextrin is linked to ugpC (relation type not given).
Galactose oligosaccharide/Cyclomaltodextrin/Maltodextrin is linked to the complex of ugpC + H6X83_13095 [ganQ] group (H6X83_13095 [ganQ], H6X83_01495 [ganQ], H6X83_02260 [ganQ], H6X83_02450 [ganQ]) + H6X83_13100 [ganP] group (H6X83_13100 [ganP], H6X83_01490 [ganP], H6X83_02255 [ganP], H6X83_02455 [ganP]) + H6X83_13105 [cycB] group (H6X83_13105 [cycB], H6X83_01500 [cycB], H6X83_01960 [cycB], H6X83_02250 [cycB], H6X83_02460 [cycB]) (relation type not given).
L-Lysine is linked to the complex of H6X83_02385 [lysY] + H6X83_02390 [lysX2] + H6X83_02400 [lysX1] (relation type not given).
Bacitracin is linked to the complex of H6X83_10735 [braD] + H6X83_10740 [braE] (relation type not given).
Melibiose/Raffinose/Isomaltotriose is linked to the complex of ugpC + H6X83_11015 [msmG]/H6X83_11545 [msmG]/H6X83_07175 [msmG] + H6X83_11550 [msmF]/H6X83_07170 [msmF] + H6X83_11025 [msmE] group (H6X83_11025 [msmE], H6X83_11555 [msmE], H6X83_12985 [msmE], H6X83_07165 [msmE]) (relation type not given).
Mannitol/D-Sorbitol is linked to ugpC (relation type not given).
D-Methionine is linked to the complex of H6X83_09910 [metN]/H6X83_11515 [metN] + H6X83_09915 [metI]/H6X83_11520 [metI] + H6X83_09920 [metQ]/H6X83_11525 [metQ] (relation type not given).
Sucrose/Maltose/alpha,alpha-Trehalose is linked to ugpC (relation type not given).
Pectate/D-Galacturonate is linked to the complex of H6X83_02235 [togN] + H6X83_02230 [togM] + H6X83_02220 [togB]/H6X83_02225 [togB] (relation type not given).
Aldotetraouronic acid is linked to the complex of H6X83_10025 [lplC] group (H6X83_10025 [lplC], H6X83_10920 [lplC], H6X83_11180 [lplC], H6X83_00715 [lplC], H6X83_02155 [lplC], H6X83_02570 [lplC], H6X83_02115 [lplC]) + H6X83_10030 [lplB] group (H6X83_10030 [lplB], H6X83_10925 [lplB], H6X83_11185 [lplB], H6X83_00710 [lplB], H6X83_02110 [lplB], H6X83_02160 [lplB], H6X83_02565 [lplB]) + H6X83_10035 [lplA] group (H6X83_10035 [lplA], H6X83_10915 [lplA], H6X83_11175 [lplA], H6X83_00720 [lplA], H6X83_02165 [lplA], H6X83_02430 [lplA], H6X83_02575 [lplA], H6X83_02590 [lplA], H6X83_02120 [lplA]) (relation type not given).
Oligopeptide is linked to the complex of H6X83_10695 [oppF] + H6X83_10690 [oppD] + H6X83_10685 [oppC] + H6X83_10680 [oppB] + H6X83_00630 [oppA] group (H6X83_00630 [oppA], H6X83_10675 [oppA], H6X83_12895 [oppA], H6X83_00900 [oppA]) (relation type not given).
Cellobiose is linked to the complex of ugpC + H6X83_09520 [cebG] + H6X83_09515 [cebF] + H6X83_09510 [cebE] (relation type not given).
Chitobiose is linked to the complex of H6X83_11485 [chiG] + H6X83_11490 [chiF] + H6X83_11495 [chiE] (relation type not given).
alpha-1,5-L-Arabinobiose/alpha-1,5-L-Arabinotriose/alpha-1,5-L-Arabinotetraose is linked to ugpC (relation type not given).
Chitobiose is linked to ugpC (relation type not given).
D-Glucose/D-Mannose is linked to ugpC (relation type not given).
Adenosine/Inosine/Uridine is linked to the complex of H6X83_10665 [bmpA] + H6X83_10650 [nupC] + H6X83_10660 [nupA] + H6X83_10655 [nupB] (relation type not given).
Zinc cation is linked to the complex of H6X83_11295 [znuC]/H6X83_07465 [znuC] + H6X83_11300 [znuB]/H6X83_07460 [znuB] + H6X83_11290 [znuA]/H6X83_07470 [znuA] (relation type not given).
Biotin is linked to H6X83_14335 [bioY] (relation type not given).
Biotin is linked to the complex of H6X83_10555 [ecfT] group (H6X83_10555 [ecfT], H6X83_06000 [ecfT], H6X83_07395 [ecfT], H6X83_07410 [ecfT]) + H6X83_10565 [ecfA1] + H6X83_14335 [bioY] + H6X83_10560 [ecfA2] (relation type not given).
sn-Glycerol 3-phosphate is linked to the complex of H6X83_10135 [ugpE] + H6X83_10140 [ugpA] + H6X83_10130 [ugpB] (relation type not given).

[Genes]
H6X83_09800: spermidine/putrescine ABC transporter substrate-binding protein [K11069]
H6X83_12855: spermidine/putrescine ABC transporter substrate-binding protein [K11069]
H6X83_09805: ABC transporter permease [K11070]
H6X83_12860: ABC transporter permease [K11070]
H6X83_09810: ABC transporter permease [K11071]
H6X83_12865: ABC transporter permease [K11071]
H6X83_09815: ABC transporter ATP-binding protein [K11072; EC 7.6.2.11]
potA (H6X83_12870): polyamine ABC transporter ATP-binding protein [K11072; EC 7.6.2.11]
ugpC (H6X83_00500): sn-glycerol-3-phosphate ABC transporter ATP-binding protein UgpC [K10112; EC 7.5.2.-]
H6X83_13105: extracellular solute-binding protein [K15770]
H6X83_01500: extracellular solute-binding protein [K15770]
H6X83_01960: extracellular solute-binding protein [K15770]
H6X83_02250: extracellular solute-binding protein [K15770]
H6X83_02460: extracellular solute-binding protein [K15770]
H6X83_13100: sugar ABC transporter permease [K15771]
H6X83_01490: sugar ABC transporter permease [K15771]
H6X83_02255: sugar ABC transporter permease [K15771]
H6X83_02455: sugar ABC transporter permease [K15771]
H6X83_13095: ABC transporter permease subunit [K15772]
H6X83_01495: sugar ABC transporter permease [K15772]
H6X83_02260: ABC transporter permease subunit [K15772]
H6X83_02450: sugar ABC transporter permease [K15772]
H6X83_11025: carbohydrate ABC transporter substrate-binding protein [K10117]
H6X83_11555: extracellular solute-binding protein [K10117]
H6X83_12985: carbohydrate ABC transporter substrate-binding protein [K10117]
H6X83_07165: extracellular solute-binding protein [K10117]
H6X83_11550: sugar ABC transporter permease [K10118]
H6X83_07170: sugar ABC transporter permease [K10118]
H6X83_11015: carbohydrate ABC transporter permease [K10119]
H6X83_11545: carbohydrate ABC transporter permease [K10119]
H6X83_07175: carbohydrate ABC transporter permease [K10119]
H6X83_02220: carbohydrate ABC transporter substrate-binding protein [K10192]
H6X83_02225: extracellular solute-binding protein [K10192]
H6X83_02230: sugar ABC transporter permease [K10193]
H6X83_02235: carbohydrate ABC transporter permease [K10194]
H6X83_10035: sugar ABC transporter substrate-binding protein [K17318]
H6X83_10915: ABC transporter substrate-binding protein [K17318]
H6X83_11175: extracellular solute-binding protein [K17318]
H6X83_00720: ABC transporter substrate-binding protein [K17318]
H6X83_02165: extracellular solute-binding protein [K17318]
H6X83_02430: extracellular solute-binding protein [K17318]
H6X83_02575: ABC transporter substrate-binding protein [K17318]
H6X83_02590: ABC transporter substrate-binding protein [K17318]
H6X83_02120: extracellular solute-binding protein [K17318]
H6X83_10030: sugar ABC transporter permease [K17319]
H6X83_10925: sugar ABC transporter permease [K17319]
H6X83_11185: sugar ABC transporter permease [K17319]
H6X83_00710: sugar ABC transporter permease [K17319]
H6X83_02110: sugar ABC transporter permease [K17319]
H6X83_02160: sugar ABC transporter permease [K17319]
H6X83_02565: sugar ABC transporter permease [K17319]
H6X83_10025: carbohydrate ABC transporter permease [K17320]
H6X83_10920: carbohydrate ABC transporter permease [K17320]
H6X83_11180: carbohydrate ABC transporter permease [K17320]
H6X83_00715: carbohydrate ABC transporter permease [K17320]
H6X83_02155: carbohydrate ABC transporter permease [K17320]
H6X83_02570: carbohydrate ABC transporter permease [K17320]
H6X83_02115: carbohydrate ABC transporter permease [K17320]
H6X83_09510: carbohydrate ABC transporter substrate-binding protein [K10240]
H6X83_09515: sugar ABC transporter permease [K10241]
H6X83_09520: carbohydrate ABC transporter permease [K10242]
H6X83_11495: sugar ABC transporter substrate-binding protein [K17244]
H6X83_11490: sugar ABC transporter permease [K17245]
H6X83_11485: carbohydrate ABC transporter permease [K17246]
H6X83_10665: BMP family ABC transporter substrate-binding protein [K07335]
H6X83_10655: ABC transporter permease [K23535]
H6X83_10650: ABC transporter permease [K23536]
H6X83_10660: ABC transporter ATP-binding protein [K23537]
H6X83_10130: ABC transporter substrate-binding protein [K05813]
H6X83_10140: sugar ABC transporter permease [K05814]
H6X83_10135: carbohydrate ABC transporter permease [K05815]
H6X83_09260: phosphate ABC transporter substrate-binding protein [K02040]
pstC (H6X83_09255): phosphate ABC transporter permease subunit PstC [K02037]
pstA (H6X83_09250): phosphate ABC transporter permease PstA [K02038]
pstB (H6X83_09245): phosphate ABC transporter ATP-binding protein [K02036; EC 7.3.2.1]
H6X83_09870: transporter substrate-binding domain-containing protein [K16957]
H6X83_09865: amino acid ABC transporter permease [K16958]
H6X83_09860: amino acid ABC transporter permease [K16959]
H6X83_09855: amino acid ABC transporter ATP-binding protein [K16960; EC 7.4.2.1]
H6X83_02400: transporter substrate-binding domain-containing protein [K17073]
H6X83_02390: amino acid ABC transporter permease [K17074]
H6X83_02385: amino acid ABC transporter ATP-binding protein [K17076]
H6X83_09920: MetQ/NlpA family ABC transporter substrate-binding protein [K02073]
H6X83_11525: metal ABC transporter substrate-binding protein [K02073]
H6X83_09915: ABC transporter permease [K02072]
H6X83_11520: ABC transporter permease [K02072]
H6X83_09910: ATP-binding cassette domain-containing protein [K02071]
H6X83_11515: ATP-binding cassette domain-containing protein [K02071]
H6X83_00630: peptide ABC transporter substrate-binding protein [K15580]
H6X83_10675: peptide ABC transporter substrate-binding protein [K15580]
H6X83_12895: peptide ABC transporter substrate-binding protein [K15580]
H6X83_00900: peptide ABC transporter substrate-binding protein [K15580]
H6X83_10680: ABC transporter permease [K15581]
H6X83_10685: ABC transporter permease [K15582]
H6X83_10690: ABC transporter ATP-binding protein [K15583]
H6X83_10695: ATP-binding cassette domain-containing protein [K10823]
H6X83_11290: zinc ABC transporter substrate-binding protein [K09815]
H6X83_07470: zinc ABC transporter substrate-binding protein [K09815]
H6X83_11300: metal ABC transporter permease [K09816]
H6X83_07460: metal ABC transporter permease [K09816]
H6X83_11295: metal ABC transporter ATP-binding protein [K09817; EC 7.2.2.20]
H6X83_07465: metal ABC transporter ATP-binding protein [K09817; EC 7.2.2.20]
H6X83_14335: biotin transporter BioY [K03523]
H6X83_10555: energy-coupling factor transporter transmembrane protein EcfT [K16785]
H6X83_06000: energy-coupling factor transporter transmembrane protein EcfT [K16785]
H6X83_07395: energy-coupling factor transporter transmembrane protein EcfT [K16785]
H6X83_07410: energy-coupling factor transporter transmembrane protein EcfT [K16785]
H6X83_10565: energy-coupling factor transporter ATPase [K16786; EC 7.-.-.-]
H6X83_10560: energy-coupling factor transporter ATPase [K16787; EC 7.-.-.-]
H6X83_03800: ABC transporter permease [K11051]
H6X83_03795: ABC transporter ATP-binding protein [K11050]
H6X83_10740: FtsX-like permease family protein [K19084]
H6X83_10735: ABC transporter ATP-binding protein [K19083]
H6X83_00515: ABC transporter permease [K09811]
ftsE (H6X83_00510): cell division ATP-binding protein FtsE [K09812]
H6X83_01580: hypothetical protein [K16919]
H6X83_01575: ABC transporter ATP-binding protein [K16921]
H6X83_03830: ABC transporter ATP-binding protein [K18889]
H6X83_03835: ABC transporter ATP-binding protein [K18890]
H6X83_12805: ABC transporter ATP-binding protein [K18887]
H6X83_04750: ABC transporter ATP-binding protein [K18887]
H6X83_06155: ABC transporter ATP-binding protein [K18887]
H6X83_06845: ABC transporter ATP-binding protein [K18887]
H6X83_12800: ABC transporter ATP-binding protein [K18888]
H6X83_04755: ABC transporter ATP-binding protein [K18888]
H6X83_06160: ABC transporter ATP-binding protein [K18888]
H6X83_06840: ABC transporter ATP-binding protein [K18888]
H6X83_01790: peptidase domain-containing ABC transporter [K20344]
abc-f (H6X83_08195): ABC-F type ribosomal protection protein [K19350]
